One subsystem of AGORA2 Guyana massiliensis LF 3, a genome-scale metabolic model of Guyana massiliensis LF 3, version 2.01: 167 reactions and 17 genes (part 1 of 2).
Reactions are grouped by the subsystem they have in other AGORA2 strains.

- 14-methyl-hexa-decanoyl-ACP + CoA ⇌ acyl carrier protein + fa12coa,Anteiso-C17:0 CoA Anteisoheptadecanoyl-CoA in the cytoplasm. 14-methyl-hexa-decanoyl-ACP[acyl-carrier-protein] transferase (EC 2.3.1.180), encoded by Guyana_massiliensis_LF_3.RAST.CDS.857.
- 2-methylbutanoyl-CoA(4-) + acyl carrier protein ⇌ 2-methylbutanoyl-ACP,2-methylbutyryl-ACP + CoA in the cytoplasm. 2-methylbutanoyl-CoA[acyl-carrier-protein] transferase (EC 2.3.1.180), encoded by Guyana_massiliensis_LF_3.RAST.CDS.857.
- 12-methyl-tetra-decanoyl-ACP + CoA ⇌ acyl carrier protein + fa4coa,Anteiso-C15:0 CoA Anteisopentadecanoyl-CoA in the cytoplasm. 12-methyl-tetra-decanoyl-ACP[acyl-carrier-protein] transferase (EC 2.3.1.180), encoded by Guyana_massiliensis_LF_3.RAST.CDS.857.
- acyl carrier protein + isobutyryl-CoA(4-) ⇌ 2-methylpropionyl-ACP,isobutyryl-ACP + CoA in the cytoplasm. 2-methylpropionyl-CoA[acyl-carrier-protein] transferase (EC 2.3.1.180), encoded by Guyana_massiliensis_LF_3.RAST.CDS.857.
- 14-methyl-pentadecanoyl-ACP + CoA ⇌ acyl carrier protein + fa6coa,Iso-C16:0 CoA Isohexadecanoyl-CoA in the cytoplasm. 14-methyl-pentadecanoyl-ACP[acyl-carrier-protein] transferase (EC 2.3.1.180), encoded by Guyana_massiliensis_LF_3.RAST.CDS.857.
- 15-methyl-hexa-decanoyl-ACP + CoA ⇌ acyl carrier protein + fa11coa, Iso-C17:0 CoA Isoheptadecanoyl-CoA in the cytoplasm. 15-methyl-hexa-decanoyl-ACP[acyl-carrier-protein] transferase (EC 2.3.1.180), encoded by Guyana_massiliensis_LF_3.RAST.CDS.857.
- 13-methyl-tetra-decanoyl-ACP + CoA ⇌ acyl carrier protein + fa3coa,Iso-C15:0 CoA Isopentadecanoyl-CoA in the cytoplasm. 13-methyl-tetra-decanoyl-ACP[acyl-carrier-protein] transferase (EC 2.3.1.180), encoded by Guyana_massiliensis_LF_3.RAST.CDS.857.
- 12-methyl-tridecanoyl-ACP + CoA ⇌ acyl carrier protein + fa1coa,Iso-C14:0 CoA Isotetradecanoyl-CoA in the cytoplasm. 12-methyl-tridecanoyl-ACP[acyl-carrier-protein] transferase (EC 2.3.1.180), encoded by Guyana_massiliensis_LF_3.RAST.CDS.857.
- acyl carrier protein + Isovaleryl-CoA ⇌ 3-methylbutanoyl-ACP,isovaleryl-ACP + CoA in the cytoplasm. 3-methylbutanoyl-CoA[acyl-carrier-protein] transferase (EC 2.3.1.180), encoded by Guyana_massiliensis_LF_3.RAST.CDS.857.
- CoA + Palmitoyl-ACP (n-C16:0ACP) ⇌ acyl carrier protein + Palmitoyl-CoA (n-C16:0CoA) in the cytoplasm. hexadecanoyl-ACP[acyl-carrier-protein] transferase (EC 2.3.1.180), encoded by Guyana_massiliensis_LF_3.RAST.CDS.857.
- CoA + Octadecanoyl-ACP (n-C18:0ACP) ⇌ acyl carrier protein + Stearoyl-CoA (n-C18:0CoA) in the cytoplasm. stearyl-ACP[acyl-carrier-protein] transferase (EC 2.3.1.180), encoded by Guyana_massiliensis_LF_3.RAST.CDS.857.
- CoA + Myristoyl-ACP (n-C14:0ACP) ⇌ acyl carrier protein + Tetradecanoyl-CoA (n-C14:0CoA) in the cytoplasm. tetradecanoyl-ACP[acyl-carrier-protein] transferase (EC 2.3.1.180), encoded by Guyana_massiliensis_LF_3.RAST.CDS.857.
- 1-tetradecanoyl-sn-glycerol 3-phosphate + Tetradecanoyl-CoA (n-C14:0CoA) → CoA + 1,2-ditetradecanoyl-sn-glycerol 3-phosphate in the cytoplasm. myristoyl-1-acylglycerol-3-phosphate O-acyltransferase (EC 2.3.1.51), encoded by Guyana_massiliensis_LF_3.RAST.CDS.797.
- CTP + H+ + 1,2-ditetradecanoyl-sn-glycerol 3-phosphate → CDP-1,2-ditetradecanoylglycerol + Diphosphate in the cytoplasm. CDP-diacylglycerol synthetase (n-C14:0) (EC 2.7.7.41), encoded by Guyana_massiliensis_LF_3.RAST.CDS.1532.
- CDP-1,2-ditetradecanoylglycerol + Glycerol 3-phosphate → CMP + H+ + Phosphatidylglycerophosphate (ditetradecanoyl, n-C14:0) in the cytoplasm. Phosphatidylglycerol synthase (n-C14:0) (EC 2.7.8.5), encoded by Guyana_massiliensis_LF_3.RAST.CDS.898 or Guyana_massiliensis_LF_3.RAST.CDS.1110.
- H2O + Phosphatidylglycerophosphate (ditetradecanoyl, n-C14:0) → Phosphatidylglycerol (ditetradecanoyl, n-C14:0) + phosphate in the cytoplasm. phosphatidylglycerol phosphate phosphatase (n-C14:0) (EC 3.1.3.27), encoded by Guyana_massiliensis_LF_3.RAST.CDS.2580 or Guyana_massiliensis_LF_3.RAST.CDS.2526.
- 2 Phosphatidylglycerol (ditetradecanoyl, n-C14:0) ⇌ cardiolipin (tetratetradecanoyl, n-C14:0) + Glycerol in the cytoplasm. myristoyl-cardiolipin synthase (EC 2.7.8.-), encoded by Guyana_massiliensis_LF_3.RAST.CDS.1195.
- 2 Phosphatidylglycerol (dihexadecanoyl, n-C16:0) ⇌ cardiolipin (tetrahexadecanoyl, n-C16:0) + Glycerol in the cytoplasm. palmitoyl-cardiolipin synthase (EC 2.7.8.-), encoded by Guyana_massiliensis_LF_3.RAST.CDS.1195.
- 2 Phosphatidylglycerol (dioctadecanoyl, n-C18:0) ⇌ cardiolipin (tetraoctadecanoyl, n-C18:0) + Glycerol in the cytoplasm. stearoyl-cardiolipin synthase (EC 2.7.8.-), encoded by Guyana_massiliensis_LF_3.RAST.CDS.1195.
- 2 Phosphatidylglycerol (12-methyl-tetradecanoyl, anteiso-C15) ⇌ cardiolipin (12-methyl-tetradecanoyl, anteiso-C15) + Glycerol in the cytoplasm. anteisopentadecanoyl-cardiolipin synthase (EC 2.7.8.-), encoded by Guyana_massiliensis_LF_3.RAST.CDS.1195.
- 2 Phosphatidylglycerol (14-methyl-hexadecanoyl, anteiso-C17) ⇌ cardiolipin (14-methyl-hexadecanoyl, anteiso-C17) + Glycerol in the cytoplasm. anteisoheptadecanoyl-cardiolipin synthase (EC 2.7.8.-), encoded by Guyana_massiliensis_LF_3.RAST.CDS.1195.
- 2 Phosphatidylglycerol (12-methyltridecanoyl, iso-C14) ⇌ cardiolipin (12-methyl-tridecanoyl, iso-C14) + Glycerol in the cytoplasm. isotetradecanoyl-cardiolipin synthase (EC 2.7.8.-), encoded by Guyana_massiliensis_LF_3.RAST.CDS.1195.
- 2 Phosphatidylglycerol (13-methyltetradecanoyl, iso-C15) ⇌ cardiolipin (13-methyl-tetradecanoyl, iso-C15) + Glycerol in the cytoplasm. isopentadecanoyl-cardiolipin synthase (EC 2.7.8.-), encoded by Guyana_massiliensis_LF_3.RAST.CDS.1195.
- 2 Phosphatidylglycerol (14-methylpentadecanoyl, iso-C16) ⇌ cardiolipin (14-methyl-pentadecanoyl, iso-C16) + Glycerol in the cytoplasm. isohexadecanoyl-cardiolipin synthase (EC 2.7.8.-), encoded by Guyana_massiliensis_LF_3.RAST.CDS.1195.
- 2 Phosphatidylglycerol (15-methyl-hexadecanoyl, iso-C17) ⇌ cardiolipin (15-methyl-hexadecanoyl, iso-C17) + Glycerol in the cytoplasm. isoheptadecanoyl-cardiolipin synthase (EC 2.7.8.-), encoded by Guyana_massiliensis_LF_3.RAST.CDS.1195.
- CDP-1,2-ditetradecanoylglycerol + L-serine → CMP + H+ + phosphatidylserine (ditetradecanoyl, n-C14:0) in the cytoplasm. Phosphatidylserine syntase (n-C14:0) (EC 2.7.8.8), encoded by Guyana_massiliensis_LF_3.RAST.CDS.2862.
- H+ + phosphatidylserine (ditetradecanoyl, n-C14:0) → CO2 + phosphatidylethanolamine (ditetradecanoyl, n-C14:0) in the cytoplasm. Phosphatidylserine decarboxylase (n-C14:0) (EC 4.1.1.65), encoded by Guyana_massiliensis_LF_3.RAST.CDS.2863.
- 1-octadecanoyl-sn-glycerol 3-phosphate + Stearoyl-CoA (n-C18:0CoA) → CoA + 1,2-dioctadecanoyl-sn-glycerol 3-phosphate in the cytoplasm. stearoyl-1-acylglycerol-3-phosphate O-acyltransferase (EC 2.3.1.51), encoded by Guyana_massiliensis_LF_3.RAST.CDS.797.
- CTP + H+ + 1,2-dioctadecanoyl-sn-glycerol 3-phosphate → CDP-1,2-dioctadecanoylglycerol + Diphosphate in the cytoplasm. CDP-diacylglycerol synthetase (n-C18:0) (EC 2.7.7.41), encoded by Guyana_massiliensis_LF_3.RAST.CDS.1532.
- CDP-1,2-dioctadecanoylglycerol + Glycerol 3-phosphate → CMP + H+ + Phosphatidylglycerophosphate (dioctadecanoyl, n-C18:0) in the cytoplasm. Phosphatidylglycerol synthase (n-C18:0) (EC 2.7.8.5), encoded by Guyana_massiliensis_LF_3.RAST.CDS.1110 or Guyana_massiliensis_LF_3.RAST.CDS.898.
- H2O + Phosphatidylglycerophosphate (dioctadecanoyl, n-C18:0) → Phosphatidylglycerol (dioctadecanoyl, n-C18:0) + phosphate in the cytoplasm. phosphatidylglycerol phosphate phosphatase (n-C18:0) (EC 3.1.3.27), encoded by Guyana_massiliensis_LF_3.RAST.CDS.2580 or Guyana_massiliensis_LF_3.RAST.CDS.2526.
- CDP-1,2-dioctadecanoylglycerol + L-serine → CMP + H+ + phosphatidylserine (dioctadecanoyl, n-C18:0) in the cytoplasm. Phosphatidylserine syntase (n-C18:0) (EC 2.7.8.8), encoded by Guyana_massiliensis_LF_3.RAST.CDS.2862.
- H+ + phosphatidylserine (dioctadecanoyl, n-C18:0) → CO2 + phosphatidylethanolamine (dioctadecanoyl, n-C18:0) in the cytoplasm. Phosphatidylserine decarboxylase (n-C18:0) (EC 4.1.1.65), encoded by Guyana_massiliensis_LF_3.RAST.CDS.2863.
- H2O + 1,2-dioctadecanoyl-sn-glycerol 3-phosphate → 1,2-Diacyl-sn-glycerol (dioctadecanoyl, n-C18:0) + phosphate in the cytoplasm. Phosphatidate phosphatase (n-C18:0) (EC 3.1.3.4), no gene assigned.
- 1-hexadecanoyl-sn-glycerol 3-phosphate + Palmitoyl-CoA (n-C16:0CoA) → CoA + 1,2-dihexadecanoyl-sn-glycerol 3-phosphate in the cytoplasm. palmitoyl-1-acylglycerol-3-phosphate O-acyltransferase (EC 2.3.1.51), encoded by Guyana_massiliensis_LF_3.RAST.CDS.797.
- CTP + H+ + 1,2-dihexadecanoyl-sn-glycerol 3-phosphate → CDP-1,2-dihexadecanoylglycerol + Diphosphate in the cytoplasm. CDP-diacylglycerol synthetase (n-C16:0) (EC 2.7.7.41), encoded by Guyana_massiliensis_LF_3.RAST.CDS.1532.
- CDP-1,2-dihexadecanoylglycerol + Glycerol 3-phosphate → CMP + H+ + Phosphatidylglycerophosphate (dihexadecanoyl, n-C16:0) in the cytoplasm. Phosphatidylglycerol synthase (n-C16:0) (EC 2.7.8.5), encoded by Guyana_massiliensis_LF_3.RAST.CDS.1110 or Guyana_massiliensis_LF_3.RAST.CDS.898.
- H2O + Phosphatidylglycerophosphate (dihexadecanoyl, n-C16:0) → Phosphatidylglycerol (dihexadecanoyl, n-C16:0) + phosphate in the cytoplasm. phosphatidylglycerol phosphate phosphatase (n-C16:0) (EC 3.1.3.27), encoded by Guyana_massiliensis_LF_3.RAST.CDS.2580 or Guyana_massiliensis_LF_3.RAST.CDS.2526.
- CDP-1,2-dihexadecanoylglycerol + L-serine → CMP + H+ + phosphatidylserine (dihexadecanoyl, n-C16:0) in the cytoplasm. Phosphatidylserine syntase (n-C16:0) (EC 2.7.8.8), encoded by Guyana_massiliensis_LF_3.RAST.CDS.2862.
- H+ + phosphatidylserine (dihexadecanoyl, n-C16:0) → CO2 + phosphatidylethanolamine (dihexadecanoyl, n-C16:0) in the cytoplasm. Phosphatidylserine decarboxylase (n-C16:0) (EC 4.1.1.65), encoded by Guyana_massiliensis_LF_3.RAST.CDS.2863.
- 1-isotetradecanoyl-sn-glycerol 3-phosphate (12-methyl-tridecanoyl, iso-C14) + fa1coa,Iso-C14:0 CoA Isotetradecanoyl-CoA → CoA + H+ + 1,2-diisotetradecanoyl-sn-glycerol 3-phosphate (12-methyl-tridecanoyl, iso-C14) in the cytoplasm. isotetradecanoyl-1-acylglycerol-3-phosphate O-acyltransferase (EC 2.3.1.51), encoded by Guyana_massiliensis_LF_3.RAST.CDS.797.
- CTP + H+ + 1,2-diisotetradecanoyl-sn-glycerol 3-phosphate (12-methyl-tridecanoyl, iso-C14) → CDP-1,2-diisotetradecanoylglycerol (12-methyl-tridecanoyl, iso-C14) + Diphosphate in the cytoplasm. isotetradecanoyl-phosphatidate cytidylyltransferase (EC 2.7.7.41), encoded by Guyana_massiliensis_LF_3.RAST.CDS.1532.
- CDP-1,2-diisotetradecanoylglycerol (12-methyl-tridecanoyl, iso-C14) + Glycerol 3-phosphate → CMP + H+ + Phosphatidylglycerophosphate (12-methyltridecanoyl, iso-C14) in the cytoplasm. isotetradecanoyl-CDPdiacylglycerolsn-glycerol-3-phosphate 3-phosphatidyltransferase (EC 2.7.8.5), encoded by Guyana_massiliensis_LF_3.RAST.CDS.898 or Guyana_massiliensis_LF_3.RAST.CDS.1110.
- H2O + Phosphatidylglycerophosphate (12-methyltridecanoyl, iso-C14) → Phosphatidylglycerol (12-methyltridecanoyl, iso-C14) + phosphate in the cytoplasm. isotetradecanoyl-Phosphatidylglycerophosphate phosphohydrolase (EC 3.1.3.27), encoded by Guyana_massiliensis_LF_3.RAST.CDS.2526 or Guyana_massiliensis_LF_3.RAST.CDS.2580.
- CDP-1,2-diisotetradecanoylglycerol (12-methyl-tridecanoyl, iso-C14) + L-serine → CMP + H+ + Phosphatidylserine (12-methyl-tridecanoyl, iso-C14) in the cytoplasm. isotetradecanoyl-CDPdiacylglycerol-serine O-phosphatidyltransferase (EC 2.7.8.8), encoded by Guyana_massiliensis_LF_3.RAST.CDS.2862.
- H+ + Phosphatidylserine (12-methyl-tridecanoyl, iso-C14) → CO2 + Phosphatidylethanolamine (12-methyl-tridecanoyl, iso-C14) in the cytoplasm. isotetradecanoyl-phosphatidylserine decarboxylase (EC 4.1.1.65), encoded by Guyana_massiliensis_LF_3.RAST.CDS.2863.
- Glycerol 3-phosphate + H+ + fa1coa,Iso-C14:0 CoA Isotetradecanoyl-CoA → 1-isotetradecanoyl-sn-glycerol 3-phosphate (12-methyl-tridecanoyl, iso-C14) + CoA in the cytoplasm. isotetradecanoyl-glycerol-3-phosphate O-acyltransferase (EC 2.3.1.15), encoded by Guyana_massiliensis_LF_3.RAST.CDS.1685 and Guyana_massiliensis_LF_3.RAST.CDS.1462.
- 1-isopentadecanoyl-sn-glycerol 3-phosphate (13-methyl-tetradecanoyl, iso-C15) + fa3coa,Iso-C15:0 CoA Isopentadecanoyl-CoA → CoA + H+ + 1,2-diisopentadecanoyl-sn-glycerol 3-phosphate (13-methyl-tetradecanoyl, iso-C15) in the cytoplasm. isopentadecanoyl-1-acylglycerol-3-phosphate O-acyltransferase (EC 2.3.1.51), encoded by Guyana_massiliensis_LF_3.RAST.CDS.797.
- CTP + H+ + 1,2-diisopentadecanoyl-sn-glycerol 3-phosphate (13-methyl-tetradecanoyl, iso-C15) → CDP-1,2-diisopentadecanoylglycerol (13-methyl-tetradecanoyl, iso-C15) + Diphosphate in the cytoplasm. isopentadecanoyl-phosphatidate cytidylyltransferase (EC 2.7.7.41), encoded by Guyana_massiliensis_LF_3.RAST.CDS.1532.
- CDP-1,2-diisopentadecanoylglycerol (13-methyl-tetradecanoyl, iso-C15) + Glycerol 3-phosphate → CMP + H+ + Phosphatidylglycerophosphate (13-methyltetradecanoyl, iso-C15) in the cytoplasm. isopentadecanoyl-CDPdiacylglycerolsn-glycerol-3-phosphate 3-phosphatidyltransferase (EC 2.7.8.5), encoded by Guyana_massiliensis_LF_3.RAST.CDS.1110 or Guyana_massiliensis_LF_3.RAST.CDS.898.
- H2O + Phosphatidylglycerophosphate (13-methyltetradecanoyl, iso-C15) → Phosphatidylglycerol (13-methyltetradecanoyl, iso-C15) + phosphate in the cytoplasm. isopentadecanoyl-Phosphatidylglycerophosphate phosphohydrolase (EC 3.1.3.27), encoded by Guyana_massiliensis_LF_3.RAST.CDS.2580 or Guyana_massiliensis_LF_3.RAST.CDS.2526.
- CDP-1,2-diisopentadecanoylglycerol (13-methyl-tetradecanoyl, iso-C15) + L-serine → CMP + H+ + Phosphatidylserine (13-methyl-tetradecanoyl, iso-C15) in the cytoplasm. isopentadecanoyl-CDPdiacylglycerol-serine O-phosphatidyltransferase (EC 2.7.8.8), encoded by Guyana_massiliensis_LF_3.RAST.CDS.2862.
- H+ + Phosphatidylserine (13-methyl-tetradecanoyl, iso-C15) → CO2 + Phosphatidylethanolamine (13-methyl-tetradecanoyl, iso-C15) in the cytoplasm. isopentadecanoyl-phosphatidylserine decarboxylase (EC 4.1.1.65), encoded by Guyana_massiliensis_LF_3.RAST.CDS.2863.
- Glycerol 3-phosphate + H+ + fa3coa,Iso-C15:0 CoA Isopentadecanoyl-CoA → 1-isopentadecanoyl-sn-glycerol 3-phosphate (13-methyl-tetradecanoyl, iso-C15) + CoA in the cytoplasm. isopentadecanoyl-glycerol-3-phosphate O-acyltransferase (EC 2.3.1.15), encoded by Guyana_massiliensis_LF_3.RAST.CDS.1685 and Guyana_massiliensis_LF_3.RAST.CDS.1462.
- 1-isoheptadecanoyl-sn-glycerol 3-phosphate (15-methyl-hexadecanoyl, iso-C17) + fa11coa, Iso-C17:0 CoA Isoheptadecanoyl-CoA → CoA + 1,2-diisoheptadecanoyl-sn-glycerol 3-phosphate (15-methyl-hexadecanoyl, iso-C17) in the cytoplasm. isoheptadecanoyl-1-acylglycerol-3-phosphate O-acyltransferase (EC 2.3.1.51), encoded by Guyana_massiliensis_LF_3.RAST.CDS.797.
- CTP + H+ + 1,2-diisoheptadecanoyl-sn-glycerol 3-phosphate (15-methyl-hexadecanoyl, iso-C17) → CDP-1,2-diisoheptadecanoylglycerol (15-methyl-hexadecanoyl, iso-C17) + Diphosphate in the cytoplasm. isoheptadecanoyl-phosphatidate cytidylyltransferase (EC 2.7.7.41), encoded by Guyana_massiliensis_LF_3.RAST.CDS.1532.
- CDP-1,2-diisoheptadecanoylglycerol (15-methyl-hexadecanoyl, iso-C17) + Glycerol 3-phosphate → CMP + H+ + Phosphatidylglycerophosphate (15-methyl-hexadecanoyl, iso-C17) in the cytoplasm. isoheptadecanoyl-CDPdiacylglycerolsn-glycerol-3-phosphate 3-phosphatidyltransferase (EC 2.7.8.5), encoded by Guyana_massiliensis_LF_3.RAST.CDS.898 or Guyana_massiliensis_LF_3.RAST.CDS.1110.
- H2O + Phosphatidylglycerophosphate (15-methyl-hexadecanoyl, iso-C17) → Phosphatidylglycerol (15-methyl-hexadecanoyl, iso-C17) + phosphate in the cytoplasm. isoheptadecanoyl-Phosphatidylglycerophosphate phosphohydrolase (EC 3.1.3.27), encoded by Guyana_massiliensis_LF_3.RAST.CDS.2580 or Guyana_massiliensis_LF_3.RAST.CDS.2526.
- CDP-1,2-diisoheptadecanoylglycerol (15-methyl-hexadecanoyl, iso-C17) + L-serine → CMP + H+ + Phosphatidylserine (15-methyl-hexadecanoyl, iso-C17) in the cytoplasm. isoheptadecanoyl-CDPdiacylglycerol-serine O-phosphatidyltransferase (EC 2.7.8.8), encoded by Guyana_massiliensis_LF_3.RAST.CDS.2862.
- H+ + Phosphatidylserine (15-methyl-hexadecanoyl, iso-C17) → CO2 + Phosphatidylethanolamine (15-methyl-hexadecanoyl, iso-C17) in the cytoplasm. isoheptadecanoyl-phosphatidylserine decarboxylase (EC 4.1.1.65), encoded by Guyana_massiliensis_LF_3.RAST.CDS.2863.
- H2O + 1,2-diisoheptadecanoyl-sn-glycerol 3-phosphate (15-methyl-hexadecanoyl, iso-C17) → 1,2-Diisoheptadecanoyl-sn-glycerol + phosphate in the cytoplasm. isoheptadecanoyl-phosphatidic acid phosphatase (EC 3.1.3.4), no gene assigned.
- Glycerol 3-phosphate + fa11coa, Iso-C17:0 CoA Isoheptadecanoyl-CoA → 1-isoheptadecanoyl-sn-glycerol 3-phosphate (15-methyl-hexadecanoyl, iso-C17) + CoA in the cytoplasm. isoheptadecanoyl-glycerol-3-phosphate O-acyltransferase (EC 2.3.1.15), encoded by Guyana_massiliensis_LF_3.RAST.CDS.1685 and Guyana_massiliensis_LF_3.RAST.CDS.1462.
- 1-isohexadecanoyl-sn-glycerol 3-phosphate (14-methyl-pentadecanoyl, iso-C16) + fa6coa,Iso-C16:0 CoA Isohexadecanoyl-CoA → CoA + H+ + 1,2-diisohexadecanoyl-sn-glycerol 3-phosphate (14-methyl-pentadecanoyl, iso-C16) in the cytoplasm. isohexadecanoyl-1-acylglycerol-3-phosphate O-acyltransferase (EC 2.3.1.51), encoded by Guyana_massiliensis_LF_3.RAST.CDS.797.
- CTP + H+ + 1,2-diisohexadecanoyl-sn-glycerol 3-phosphate (14-methyl-pentadecanoyl, iso-C16) → CDP-1,2-diisohexadecanoylglycerol (14-methyl-pentadecanoyl, iso-C16) + Diphosphate in the cytoplasm. isohexadecanoyl-phosphatidate cytidylyltransferase (EC 2.7.7.41), encoded by Guyana_massiliensis_LF_3.RAST.CDS.1532.
- CDP-1,2-diisohexadecanoylglycerol (14-methyl-pentadecanoyl, iso-C16) + Glycerol 3-phosphate → CMP + H+ + Phosphatidylglycerophosphate (14-methylpentadecanoyl, iso-C16) in the cytoplasm. isohexadecanoyl-CDPdiacylglycerolsn-glycerol-3-phosphate 3-phosphatidyltransferase (EC 2.7.8.5), encoded by Guyana_massiliensis_LF_3.RAST.CDS.1110 or Guyana_massiliensis_LF_3.RAST.CDS.898.
- H2O + Phosphatidylglycerophosphate (14-methylpentadecanoyl, iso-C16) → Phosphatidylglycerol (14-methylpentadecanoyl, iso-C16) + phosphate in the cytoplasm. isohexadecanoyl-Phosphatidylglycerophosphate phosphohydrolase (EC 3.1.3.27), encoded by Guyana_massiliensis_LF_3.RAST.CDS.2580 or Guyana_massiliensis_LF_3.RAST.CDS.2526.
- CDP-1,2-diisohexadecanoylglycerol (14-methyl-pentadecanoyl, iso-C16) + L-serine → CMP + H+ + Phosphatidylserine (14-methyl-pentadecanoyl, iso-C16) in the cytoplasm. isohexadecanoyl-CDPdiacylglycerol-serine O-phosphatidyltransferase (EC 2.7.8.8), encoded by Guyana_massiliensis_LF_3.RAST.CDS.2862.
- H+ + Phosphatidylserine (14-methyl-pentadecanoyl, iso-C16) → CO2 + Phosphatidylethanolamine (14-methyl-pentadecanoyl, iso-C16) in the cytoplasm. isohexadecanoyl-phosphatidylserine decarboxylase (EC 4.1.1.65), encoded by Guyana_massiliensis_LF_3.RAST.CDS.2863.
- Glycerol 3-phosphate + H+ + fa6coa,Iso-C16:0 CoA Isohexadecanoyl-CoA → 1-isohexadecanoyl-sn-glycerol 3-phosphate (14-methyl-pentadecanoyl, iso-C16) + CoA in the cytoplasm. isohexadecanoyl-glycerol-3-phosphate O-acyltransferase (EC 2.3.1.15), encoded by Guyana_massiliensis_LF_3.RAST.CDS.1462 and Guyana_massiliensis_LF_3.RAST.CDS.1685.
- 1-anteisopentadecanoyl-sn-glycerol 3-phosphate (12-methyl-tetradecanoyl, anteiso-C15) + fa4coa,Anteiso-C15:0 CoA Anteisopentadecanoyl-CoA → CoA + H+ + 1,2-dianteisopentadecanoyl-sn-glycerol 3-phosphate (12-methyl-tetradecanoyl, anteiso-C15) in the cytoplasm. anteisopentadecanoyl-1-acylglycerol-3-phosphate O-acyltransferase (EC 2.3.1.51), encoded by Guyana_massiliensis_LF_3.RAST.CDS.797.
- CTP + H+ + 1,2-dianteisopentadecanoyl-sn-glycerol 3-phosphate (12-methyl-tetradecanoyl, anteiso-C15) → CDP-1,2-dianteisopentadecanoylglycerol (12-methyl-tetradecanoyl, anteiso-C15) + Diphosphate in the cytoplasm. anteisopentadecanoyl-phosphatidate cytidylyltransferase (EC 2.7.7.41), encoded by Guyana_massiliensis_LF_3.RAST.CDS.1532.
- CDP-1,2-dianteisopentadecanoylglycerol (12-methyl-tetradecanoyl, anteiso-C15) + Glycerol 3-phosphate → CMP + H+ + Phosphatidylglycerophosphate (12-methyl-tetradecanoyl, anteiso-C15) in the cytoplasm. anteisopentadecanoyl-CDPdiacylglycerolsn-glycerol-3-phosphate 3-phosphatidyltransferase (EC 2.7.8.5), encoded by Guyana_massiliensis_LF_3.RAST.CDS.898 or Guyana_massiliensis_LF_3.RAST.CDS.1110.
- H2O + Phosphatidylglycerophosphate (12-methyl-tetradecanoyl, anteiso-C15) → Phosphatidylglycerol (12-methyl-tetradecanoyl, anteiso-C15) + phosphate in the cytoplasm. anteisopentadecanoyl-Phosphatidylglycerophosphate phosphohydrolase (EC 3.1.3.27), encoded by Guyana_massiliensis_LF_3.RAST.CDS.2580 or Guyana_massiliensis_LF_3.RAST.CDS.2526.
- CDP-1,2-dianteisopentadecanoylglycerol (12-methyl-tetradecanoyl, anteiso-C15) + L-serine → CMP + H+ + Phosphatidylserine (12-methyl-tetradecanoyl, anteiso-C15) in the cytoplasm. anteisopentadecanoyl-CDPdiacylglycerol-serine O-phosphatidyltransferase (EC 2.7.8.8), encoded by Guyana_massiliensis_LF_3.RAST.CDS.2862.
- H+ + Phosphatidylserine (12-methyl-tetradecanoyl, anteiso-C15) → CO2 + Phosphatidylethanolamine (12-methyl-tetradecanoyl, anteiso-C15) in the cytoplasm. anteisopentadecanoyl-phosphatidylserine decarboxylase (EC 4.1.1.65), encoded by Guyana_massiliensis_LF_3.RAST.CDS.2863.
- fa4coa,Anteiso-C15:0 CoA Anteisopentadecanoyl-CoA + Glycerol 3-phosphate + H+ → 1-anteisopentadecanoyl-sn-glycerol 3-phosphate (12-methyl-tetradecanoyl, anteiso-C15) + CoA in the cytoplasm. anteisopentadecanoyl-glycerol-3-phosphate O-acyltransferase (EC 2.3.1.15), encoded by Guyana_massiliensis_LF_3.RAST.CDS.1462 and Guyana_massiliensis_LF_3.RAST.CDS.1685.
- 1-anteisoheptadecanoyl-sn-glycerol 3-phosphate (14-methyl-hexadecanoyl, anteiso-C17) + fa12coa,Anteiso-C17:0 CoA Anteisoheptadecanoyl-CoA → CoA + 1,2-dianteisoheptadecanoyl-sn-glycerol 3-phosphate (14-methyl-hexadecanoyl, anteiso-C17) in the cytoplasm. anteisoheptadecanoyl-1-acylglycerol-3-phosphate O-acyltransferase (EC 2.3.1.51), encoded by Guyana_massiliensis_LF_3.RAST.CDS.797.
- CTP + H+ + 1,2-dianteisoheptadecanoyl-sn-glycerol 3-phosphate (14-methyl-hexadecanoyl, anteiso-C17) → CDP-1,2-dianteisoheptadecanoylglycerol (14-methyl-hexadecanoyl, anteiso-C17) + Diphosphate in the cytoplasm. anteisoheptadecanoyl-phosphatidate cytidylyltransferase (EC 2.7.7.41), encoded by Guyana_massiliensis_LF_3.RAST.CDS.1532.
- CDP-1,2-dianteisoheptadecanoylglycerol (14-methyl-hexadecanoyl, anteiso-C17) + Glycerol 3-phosphate → CMP + H+ + Phosphatidylglycerophosphate (14-methyl-hexadecanoyl, anteiso-C17) in the cytoplasm. anteisoheptadecanoyl-CDPdiacylglycerolsn-glycerol-3-phosphate 3-phosphatidyltransferase (EC 2.7.8.5), encoded by Guyana_massiliensis_LF_3.RAST.CDS.898 or Guyana_massiliensis_LF_3.RAST.CDS.1110.
- H2O + Phosphatidylglycerophosphate (14-methyl-hexadecanoyl, anteiso-C17) → Phosphatidylglycerol (14-methyl-hexadecanoyl, anteiso-C17) + phosphate in the cytoplasm. anteisoheptadecanoyl-Phosphatidylglycerophosphate phosphohydrolase (EC 3.1.3.27), encoded by Guyana_massiliensis_LF_3.RAST.CDS.2526 or Guyana_massiliensis_LF_3.RAST.CDS.2580.

Subsystem: Glycerophospholipid metabolism